# D-Amino acid metabolism - Pararhodospirillum photometricum
KEGG pathway rpm00470
Organism: Pararhodospirillum photometricum (Prokaryotes > Bacteria > Alphaproteobacteria > Pararhodospirillum)
The steps and any description are KEGG's general ones. This genome's genes are matched to them by orthology.
Class: Metabolism > Metabolism of other amino acids

Reactions:
  D-Ornithine <=> 5-Amino-2-oxopentanoic acid. D-Ornithine + 2-Oxo acid <=> 5-Amino-2-oxopentanoic acid + D-Amino acid (R02459, EC 2.6.1.21). Catalysed by D-alanine transaminase: RSPPHO_01216.
  D-Arginine <=> 5-Guanidino-2-oxopentanoate. D-Arginine + 2-Oxo acid <=> 5-Guanidino-2-oxopentanoate + D-Amino acid (R02924, EC 2.6.1.21). Catalysed by D-alanine transaminase: RSPPHO_01216.
  L-Alanine <=> D-Alanine (R00401, EC 5.1.1.1). Catalysed by alanine racemase: alr (RSPPHO_01422).
  D-Alanine <=> Pyruvate. D-Alanine + 2-Oxoglutarate <=> Pyruvate + D-Glutamate (R01148, EC 2.6.1.21). Catalysed by D-alanine transaminase: RSPPHO_01216.
  D-Alanine => D-Alanyl-D-alanine. ATP + 2 D-Alanine <=> ADP + Orthophosphate + D-Alanyl-D-alanine (R01150, EC 6.3.2.4). Catalysed by D-alanine-D-alanine ligase: ddl (RSPPHO_02657).
  D-Alanine <=> Pyruvate. D-Amino acid + Pyruvate <=> 2-Oxo acid + D-Alanine (R01344, EC 2.6.1.21). Catalysed by D-alanine transaminase: RSPPHO_01216.
  D-Glutamine => D-Glutamate. D-Glutamine + H2O <=> D-Glutamate + Ammonia (R01579, EC 3.5.1.2). Catalysed by phosphoribosylformylglycinamidine synthase subunit PurQ / glutaminase: purQ (RSPPHO_03053).
  D-Glutamate => UDP-N-acetylmuramoyl-L-alanyl-D-glutamate. ATP + UDP-N-acetylmuramoyl-L-alanine + D-Glutamate <=> ADP + Orthophosphate + UDP-N-acetylmuramoyl-L-alanyl-D-glutamate (R02783, EC 6.3.2.9). Catalysed by UDP-N-acetylmuramoylalanine--D-glutamate ligase: murD (RSPPHO_02662).
  D-Glutamate => N-Acetyl-D-glutamate. D-Glutamate + Acetyl-CoA <=> N-Acetyl-D-glutamate + CoA (R13096, EC 2.3.1.-). Catalysed by D-glutamate N-acetyltransferase: RSPPHO_01087.
  N-Acetyl-D-glutamate <=> N-Acetyl-L-glutamate (R13097, EC 5.1.1.25). Catalysed by L-Ala-D/L-Glu epimerase / N-acetyl-D-glutamate racemase: RSPPHO_01086.
  D-Phenylalanine => Phenylpyruvate. D-Phenylalanine + H2O + Quinone <=> Phenylpyruvate + Ammonia + Hydroquinone (R01374, EC 1.4.5.1). Catalysed by D-amino-acid dehydrogenase: RSPPHO_00811.
  D-Phenylalanine <=> Phenylpyruvate. D-Phenylalanine + 2-Oxoglutarate <=> Phenylpyruvate + D-Glutamate (R01582, EC 2.6.1.21). Catalysed by D-alanine transaminase: RSPPHO_01216.
  LL-2,6-Diaminoheptanedioate <=> meso-2,6-Diaminoheptanedioate (R02735, EC 5.1.1.7). Catalysed by diaminopimelate epimerase: RSPPHO_01728.
  meso-2,6-Diaminoheptanedioate => L-Lysine. meso-2,6-Diaminoheptanedioate <=> L-Lysine + CO2 (R00451, EC 4.1.1.20). Catalysed by diaminopimelate decarboxylase: RSPPHO_01503.
  D-Lysine => 6-Amino-2-oxohexanoate. D-Lysine + 2-Oxo acid <=> 6-Amino-2-oxohexanoate + D-Amino acid (R02851, EC 2.6.1.21). Catalysed by D-alanine transaminase: RSPPHO_01216.

Compounds on the reference map, across all species:
Pyruvate; L-Glutamate; 2-Oxoglutarate; Oxaloacetate; Glycine; L-Alanine; L-Lysine; L-Aspartate; L-Arginine; L-Glutamine; L-Serine; L-Methionine; L-Ornithine; L-Phenylalanine; Acetaldehyde; L-Cysteine; D-Alanine; Putrescine; L-Histidine; L-Proline; Phenylpyruvate; L-Threonine; D-Glutamate; D-Aspartate; 5-Aminopentanoate; 2,5-Dioxopentanoate; D-Ornithine; N-Acetyl-L-glutamate; LL-2,6-Diaminoheptanedioate; meso-2,6-Diaminoheptanedioate; UDP-N-acetylmuramoyl-L-alanyl-D-glutamate; D-Lysine; D-Serine; D-Proline; D-Arginine; D-Cysteine; D-Glutamine; D-Threonine; D-Methionine; D-Alanyl-D-alanine; 5-Amino-2-oxopentanoic acid; Hydroxyproline; 4-Methylthio-2-oxobutanoic acid; Bacitracin; Cadaverine; D-Lombricine; 5-Oxo-D-proline; D-Phenylalanine; N-Phospho-D-lombricine; 6-Amino-2-oxohexanoate; 2-Amino-4-oxopentanoic acid; cis-4-Hydroxy-D-proline; 1-Pyrroline-2-carboxylate; 5-Guanidino-2-oxopentanoate; 5-D-Glutamyl-D-glutamyl-peptide; (2R,4S)-2,4-Diaminopentanoate; O-D-Alanyl-poly(ribitol phosphate); 1-Pyrroline-4-hydroxy-2-carboxylate; D-Alanyl-alanyl-poly(glycerolphosphate); (2R,5S)-2,5-Diaminohexanoate; N-Acetyl-D-phenylalanine; 2-Amino-5-oxohexanoate; Linatine; 2-Oxo-4-hydroxy-5-aminovalerate; Pyrrole-2-carboxylate; D-Histidine; Staphylopine; (2S)-2-Amino-4-{[(1R)-1-carboxy-2-(1H-imidazol-4-yl)ethyl]amino}butanoate; N-Acetyl-D-glutamate

Related pathways:
  Glycolysis / Gluconeogenesis; Citrate cycle (TCA cycle); Alanine, aspartate and glutamate metabolism; Glycine, serine and threonine metabolism; Cysteine and methionine metabolism; Lysine biosynthesis; Lysine degradation; Arginine and proline metabolism; Histidine metabolism; Phenylalanine metabolism; Peptidoglycan biosynthesis; Pyruvate metabolism
